Pyruvate metabolism in unclassified Prevotella (metagenomic species pangenome msp_2090)
Subsystem of Gut microbiome atlas model msp_2090, a genome-scale metabolic model of unclassified Prevotella (metagenomic species pangenome msp_2090). It holds 8 reactions.
The model file names no subsystems; reactions are grouped by the subsystem or pathway that their identifiers have in BiGG, VMH, KEGG or MetaCyc, so a group may be only a fragment of its pathway.

reaction | equation | compartment | EC | gene rule | PMID
ATP:pyruvate,orthophosphate phosphotransferase | PPi + AMP + Phosphoenolpyruvate => ATP + Phosphate + Pyruvate + H+ | cytosol | 2.7.9.1 | - | -
Acetyl-CoA:formate C-acetyltransferase | CoA + Pyruvate => Acetyl-CoA + Formate | cytosol | 2.3.1.54 | - | -
Acetyl-CoA hydrolase | H2O + Acetyl-CoA => CoA + Acetate + H+ | cytosol | 3.1.2.1 | - | -
(S)-Malate:NADP+ oxidoreductase(oxaloacetate-decarboxylating) | NAD + L-Malate <=> NADH + CO2 + Pyruvate | cytosol | 1.1.1.38, 1.1.1.39, 1.1.1.40, 4.1.1.3 | - | -
(S)-Malate:NADP+ oxidoreductase(oxaloacetate-decarboxylating) | NADP + L-Malate <=> NADPH + CO2 + Pyruvate | cytosol | 1.1.1.38, 1.1.1.39, 1.1.1.40, 4.1.1.3 | - | -
S-(2-Hydroxyacyl)glutathione hydrolase | H2O + (R)-S-Lactoylglutathione => GSH + H+ + D-Lactate | cytosol | 3.1.2.6 | - | -
NTP:pyruvate O2-phosphotransferase | Phosphoenolpyruvate + NDP => Pyruvate + NTP | cytosol | 2.7.1.40 | - | -
(R)-S-Lactoylglutathione methylglyoxal-lyase (isomerizing) | (R)-S-Lactoylglutathione => GSH + 2-Oxopropanal | cytosol | 4.4.1.5 | - | -